Organism: Desulfolithobacter dissulfuricans GF1, genome GCF_025998535.1 (Thermodesulfobacteriota); 10 of 11 orthologous groups of one pathway present.

- IlvA, Threonine deaminase (COG1171; EC 4.3.1.19): GF1_RS09130 (WP_267926221.1, 315 aa)
- IlvB, Acetolactate synthase large subunit (COG0028; EC 2.2.1.6): GF1_RS09925 (WP_267926386.1, 566 aa), GF1_RS11870 (WP_267926766.1, 546 aa)
- IlvH, Acetolactate synthase small subunit (COG0440; EC 2.2.1.6): GF1_RS09930 (WP_267926387.1, 160 aa)
- IlvC, Ketol-acid reductoisomerase (COG0059; EC 1.1.1.86): GF1_RS02770 (WP_267928100.1, 491 aa)
- IlvD, Dihydroxyacid dehydratase (COG0129; EC 4.2.1.9): GF1_RS05700 (WP_267928672.1, 618 aa), GF1_RS14350 (WP_267929152.1, 607 aa)
- LeuA, Isopropylmalate synthase (COG0119; EC 2.3.3.13): GF1_RS01250 (WP_267927810.1, 376 aa), GF1_RS08665 (WP_267926134.1, 566 aa)
- LeuC, 3-isopropylmalate dehydratase large subunit (COG0065; EC 4.2.1.33): GF1_RS07350 (WP_267928978.1, 427 aa)
- LeuD, 3-isopropylmalate dehydratase small subunit (COG0066; EC 4.2.1.33): GF1_RS07355 (WP_267928979.1, 175 aa)
- IlvE, Branched-chain amino acid aminotransferase (COG0115; EC 2.6.1.42): GF1_RS10035 (WP_267929135.1, 505 aa), GF1_RS13875 (WP_267927147.1, 361 aa)
- AspB, Alanine aminotransferase (COG0436; EC 2.6.1.2): GF1_RS02090 (WP_267927975.1, 402 aa), GF1_RS02560 (WP_267928065.1, 436 aa), GF1_RS03490 (WP_267928234.1, 393 aa), GF1_RS14085 (WP_267927187.1, 407 aa)
Not found in this genome: TyrB (COG1448)

Pathway or system: Isoleucine, leucine, valine biosynthesis.
